Pathway: Nucleocytoplasmic transport - Leuresthes tenuis (California grunion)
KEGG pathway ltu03013
Organism: Leuresthes tenuis (California grunion) (Eukaryotes > Animals > Fishes > other Teleostei)
Genes are placed on KEGG's reference pathway by orthology. The organism may not use every step.
Only part of this genome's gene assignments is listed here.
Class: Genetic Information Processing > Translation

Genes
  nmd3 (140314235): 60S ribosomal export protein NMD3 [K07562]
  tpra (140269157): nucleoprotein TPR [K09291]
  tprb (140311684): nucleoprotein TPR [K09291]
  140272678: ubiquitin-conjugating enzyme E2 I [K10577]
  ube2ib (140278103): ubiquitin-conjugating enzyme E2 I [K10577]
  acin1a (140268369): apoptotic chromatin condensation inducer in the nucleus [K12875]
  acin1b (140281860): apoptotic chromatin condensation inducer in the nucleus [K12875]
  rbm8a (140315956): RNA-binding protein 8A [K12876]
  magoh (140312432): protein mago nashi [K12877]
  thoc1 (140268705): THO complex subunit 1 [K12878]
  thoc2 (140279654): THO complex subunit 2 [K12879]
  thoc3 (140317681): THO complex subunit 3 [K12880]
  alyref (140272775): THO complex subunit 4 [K12881]
  140305325: THO complex subunit 4 [K12881]
  ncbp1 (140317674): nuclear cap-binding protein subunit 1 [K12882]
  eif4a3 (140305216): ATP-dependent RNA helicase [K13025; EC 5.6.2.7]
  snupn (140307414): snurportin-1 [K13151]
  srrm1 (140270337): serine/arginine repetitive matrix protein 1 [K13171]
  thoc5 (140309944): THO complex subunit 5 [K13174]
  thoc6 (140272904): THO complex subunit 6 [K13175]
  thoc7 (140304207): THO complex subunit 7 [K13176]
  sec13 (140302988): protein transport protein SEC13 [K14004]
  nxt2 (140318671): NTF2-related export protein 1/2 [K14285]
  xpot (140282692): exportin-T [K14288]
  xpo5 (140313017): exportin-5 [K14289]
  xpo1b (140313396): exportin-1 [K14290]
  phax (140283017): phosphorylated adapter RNA export protein [K14291]
  pym1 (140272192): partner of Y14 and mago [K14294]
  nup50 (140282881): nuclear pore complex protein Nup50 [K14295]
  nup153 (140275604): nuclear pore complex protein Nup153 [K14296]
  seh1l (140316889): nucleoporin SEH1 [K14299]
  nup133 (140304803): nuclear pore complex protein Nup133 [K14300]
  nup107 (140282730): nuclear pore complex protein Nup107 [K14301]
  nup160 (140307787): nuclear pore complex protein Nup160 [K14303]
  nup85 (140274069): nuclear pore complex protein Nup85 [K14304]
  nup62l (140319419): nuclear pore complex protein Nup62 [K14306]
  nup58 (140284280): nucleoporin p58/p45 [K14307]
  nup54 (140277377): nuclear pore complex protein Nup54 [K14308]
  nup93 (140306785): nuclear pore complex protein Nup93 [K14309]
  nup188 (140276834): nuclear pore complex protein Nup188 [K14311]
  nup155 (140276784): nuclear pore complex protein Nup155 [K14312]
  nup210 (140271229): nuclear pore complex protein Nup210 [K14314]
  ndc1 (140268945): nucleoporin NDC1 [K14315]
  pom121 (140279407): nuclear pore complex protein Nup121 [K14316]
  140273404: Ran GTPase-activating protein 1 [K14319]
  rangap1b (140278576): Ran GTPase-activating protein 1 [K14319]
  casc3 (140272691): protein CASC3 [K14323]
  140268426: regulator of nonsense transcripts 1 [K14326; EC 5.6.2.5, 5.6.2.3]
  upf1 (140311727): regulator of nonsense transcripts 1 [K14326; EC 5.6.2.5, 5.6.2.3]
  upf2 (140283079): regulator of nonsense transcripts 2 [K14327]
  upf3b (140317874): regulator of nonsense transcripts 3 [K14328]
  upf3a (140319061): regulator of nonsense transcripts 3 [K14328]
  kpna6 (140275000): importin subunit alpha-6/7 [K15042]
  kpna2 (140273372): importin subunit alpha-1/8 [K15043]
  kpna7 (140305607): importin subunit alpha-1/8 [K15043]
  140305639: importin subunit alpha-1/8 [K15043]
  tnpo3 (140282612): transportin-3 [K15436]
  cse1l (140303458): exportin-2 (importin alpha re-exporter) [K18423]
  ddx19a (140271672): ATP-dependent RNA helicase DDX19/DBP5 [K18655; EC 5.6.2.7]
  140303665: ATP-dependent RNA helicase DDX19/DBP5 [K18655; EC 5.6.2.7]
  gle1 (140309382): nucleoporin GLE1 [K18723]
  ipo7 (140301932): importin-7 [K20223]
  tmem33 (140317720): transmembrane protein 33 [K20724]
  kpna4 (140314233): importin subunit alpha-4/3 [K23583]
  kpna3 (140319121): importin subunit alpha-4/3 [K23583]
  kpna1 (140284900): importin subunit alpha-5 [K23940]
  ahctf1 (140301742): protein ELYS [K25129]
  xpo6 (140273672): exportin-6 [K25204]
